Alpha-ribazole biosynthesis in Tepidibacillus fermentans

Class: Nucleoside biosynthesis. Proteins placed by automatic annotation (unreviewed entries).

Sub-pathway: alpha-ribazole from 5,6-dimethylbenzimidazole
Step 1 of 2: nicotinate-nucleotide--dimethylbenzimidazole phosphoribosyltransferase (EC 2.4.2.21). Genes: cobT (EDD72_11947, A0A4R3KA18)
  5,6-dimethylbenzimidazole + nicotinate beta-D-ribonucleotide = alpha-ribazole 5'-phosphate + nicotinate + H(+) [RHEA:11196]
